Organism: Galdieria sulphuraria
Source: MapMan bin assignment (Mercator4 X4, Ensembl Plants 39)

NADP-dependent (2):
- Gasu_00840 (glyceraldehyde-3-phosphate dehydrogenase (NADP))
- Gasu_43210 (glyceraldehyde-3-phosphate dehydrogenase (NADP))

MapMan bin: Cellular respiration > glycolysis > cytosolic glycolysis > glyceraldehyde 3-phosphate dehydrogenase activities
Identifier: 2.1.1.4
Parent bin: Cellular respiration > glycolysis > cytosolic glycolysis
Child terms with annotated genes: Cellular respiration > glycolysis > cytosolic glycolysis > glyceraldehyde 3-phosphate dehydrogenase activities > NADP-dependent glyceraldehyde 3-phosphate dehydrogenase (2)
